Organism: Desulfofustis limnaeus PPLL, genome GCF_023169885.1 (Thermodesulfobacteriota); 5 of 11 orthologous groups of one pathway present.

- ThiD, Hydroxymethylpyrimidine/phosphomethylpyrimidine kinase (COG0351; EC 2.7.1.49;EC 2.7.4.7): DPPLL_RS09170 (WP_284154489.1, 269 aa)
  4-amino-5-hydroxymethyl-2-methylpyrimidine + ATP = 4-amino-2-methyl-5-(phosphooxymethyl)pyrimidine + ADP + H(+); 4-amino-2-methyl-5-(phosphooxymethyl)pyrimidine + ATP = 4-amino-2-methyl-5-(diphosphooxymethyl)pyrimidine + ADP
- ThiE, Thiamine monophosphate synthase (COG0352; EC 2.5.1.3): DPPLL_RS05045 (WP_284153720.1, 214 aa), DPPLL_RS17890 (WP_284152539.1, 223 aa)
  (1) 2-[(2R,5Z)-2-carboxy-4-methylthiazol-5(2H)-ylidene]ethyl phosphate + 4-amino-2-methyl-5-(diphosphooxymethyl)pyrimidine + 2 H(+) = thiamine phosphate + CO2 + diphosphate. (2) 2-(2-carboxy-4-methylthiazol-5-yl)ethyl phosphate + 4-amino-2-methyl-5-(diphosphooxymethyl)pyrimidine + 2 H(+) = thiamine phosphate + CO2 + diphosphate. (3) 4-methyl-5-(2-phosphooxyethyl)-thiazole + 4-amino-2-methyl-5-(diphosphooxymethyl)pyrimidine + H(+) = thiamine phosphate + diphosphate
- ThiH, 2-iminoacetate synthase ThiH (COG1060; EC 4.1.99.19): DPPLL_RS06985 (WP_284154078.1, 371 aa), DPPLL_RS06990 (WP_284154079.1, 356 aa)
  L-tyrosine + S-adenosyl-L-methionine + NADPH = 2-iminoacetate + 4-methylphenol + 5'-deoxyadenosine + L-methionine + NADP(+)
- ThiL, Thiamine monophosphate kinase (COG0611; EC 2.7.4.16): DPPLL_RS07960 (WP_284154266.1, 346 aa)
  thiamine phosphate + ATP = thiamine diphosphate + ADP
- ThiM, Hydroxyethylthiazole kinase (COG2145; EC 2.7.1.50): DPPLL_RS05050 (WP_284153721.1, 267 aa)
  5-(2-hydroxyethyl)-4-methylthiazole + ATP = 4-methyl-5-(2-phosphooxyethyl)-thiazole + ADP + H(+)
Not found in this genome: ThiC (COG0422), ThiS (COG2104), ThiI (COG0301), ThiG (COG2022), ThiN (COG1564), ThiR (COG1992)

Pathway or system: Thiamine biosynthesis.
